A KEGG organism pathway
Organism: Mangrovivirga cuniculi (Prokaryotes > Bacteria > Bacteroidota > Mangrovivirga)
Genes are placed on KEGG's reference pathway by orthology. The organism may not use every step.

[Reactions]
- Trinitrotoluene => 4-Hydroxylamino-2,6-dinitrotoluene. Trinitrotoluene + 2 NADPH + 2 H+ <=> 4-Hydroxylamino-2,6-dinitrotoluene + 2 NADP+ + H2O (R08014, EC 1.-.-.-). Catalysed by N-ethylmaleimide reductase: DCC35_11860.
- Trinitrotoluene => 4-Hydroxylamino-2,6-dinitrotoluene. Trinitrotoluene + 2 NADH + 2 H+ <=> 4-Hydroxylamino-2,6-dinitrotoluene + 2 NAD+ + H2O (R08017, EC 1.-.-.-). Catalysed by N-ethylmaleimide reductase: DCC35_11860.
- Trinitrotoluene => 2-Hydroxylamino-4,6-dinitrotoluene. Trinitrotoluene + 2 NADH + 2 H+ <=> 2-Hydroxylamino-4,6-dinitrotoluene + 2 NAD+ + H2O (R08042, EC 1.-.-.-). Catalysed by N-ethylmaleimide reductase: DCC35_11860.

Name of this pathway: Nitrotoluene degradation - Mangrovivirga cuniculi
KEGG pathway fpf00633
Class: Metabolism > Xenobiotics biodegradation and metabolism
